Reactions with no subsystem in Eremothecium sinecaudum (part 4 of 15)
Subsystem of ecModel_batch (Yeast-Species-GEMs, ec_Eremothecium_sinecaudum_GEM), a genome-scale metabolic model of Eremothecium sinecaudum. It holds 2982 reactions and 502 genes.

635. NMN transport (r_1972)
   NMN [extracellular] → NMN [cytoplasm]

636. NMN transport (r_1970)
   NMN [cytoplasm] → NMN [nucleus]

637. NMN transport (reversible) (r_1970_REV)
   NMN [nucleus] → NMN [cytoplasm]

638. NMN transport (r_1971)
   NMN [cytoplasm] → NMN [peroxisome]

639. NMN transport (reversible) (r_1971_REV)
   NMN [peroxisome] → NMN [cytoplasm]

640. O2 transport (r_1977)
   oxygen [cytoplasm] → oxygen [endoplasmic reticulum]

641. O2 transport (r_1978)
   oxygen [cytoplasm] → oxygen [mitochondrion]

642. O2 transport (r_1979)
   oxygen [extracellular] → oxygen [cytoplasm]

643. O2 transport (r_1980)
   oxygen [cytoplasm] → oxygen [peroxisome]

644. oxidized glutathione uniport (r_1990)
   glutathione disulfide [extracellular] → glutathione disulfide [cytoplasm]
   Genes: OPT1 [A0A109UYV3_9SACH]

645. phosphate transport (r_2008)
   phosphate [cytoplasm] → phosphate [vacuole]
   Genes: PHO91 [YNR013C]

646. pyrimidine phosphatase (r_2030)
   5-amino-6-(5-phosphoribitylamino)uracil + H2O → 5-amino-6-(D-ribitylamino)uracil + phosphate  (cytoplasm)

647. pyrophosphate transport (r_2032)
   diphosphate [cytoplasm] → diphosphate [mitochondrion]

648. riboflavin transport (r_2040)
   riboflavin [extracellular] → riboflavin [cytoplasm]
   Genes: AW171_hschr42536 [A0A0X8HSI4_9SACH]

649. ribose transporter (r_2041)
   D-ribose [extracellular] → D-ribose [cytoplasm]
   Genes: HXT7 [YDR342C] or HXT4 [YHR092C]

650. thiamin phosphatase (r_2064)
   H2O + TMP → phosphate + thiamine  (cytoplasm)
   Genes: DIA3 [YDL024C]

651. thiamine-phosphate kinase (r_2069)
   ATP + TMP → ADP + TDP  (cytoplasm)

652. water diffusion (r_2094)
   H2O [cytoplasm] → H2O [endoplasmic reticulum]
   Genes: AW171_hschr42688 [A0A0X8HSR2_9SACH]

653. water diffusion (r_2095)
   H2O [cytoplasm] → H2O [Golgi]

654. water diffusion (r_2096)
   H2O [cytoplasm] → H2O [mitochondrion]

655. water diffusion (r_2097)
   H2O [cytoplasm] → H2O [nucleus]

656. water diffusion (r_2098)
   H2O [cytoplasm] → H2O [peroxisome]

657. water diffusion (r_2099)
   H2O [cytoplasm] → H2O [vacuole]

658. xanthosine transport (r_2103)
   xanthosine [extracellular] → xanthosine [cytoplasm]

659. coenzyme A: cytoplasm to LP (r_2125)
   CoA [cytoplasm] → CoA [lipid particle]

660. proton leak (r_2129)
   H+ [cytoplasm] → H+ [mitochondrion]

661. H+ transport, cytoplasm-ER membrane (r_3525)
   H+ [cytoplasm] → H+ [endoplasmic reticulum membrane]

662. H2O transport, cytoplasm-ER membrane (r_3526)
   H2O [cytoplasm] → H2O [endoplasmic reticulum membrane]
   Genes: AW171_hschr42688 [A0A0X8HSR2_9SACH]

663. CO2 transport, cytoplasm-ER membrane (r_3527)
   CO2 [cytoplasm] → CO2 [endoplasmic reticulum membrane]

664. coenzyme A transport, cytoplasm-ER membrane (r_3528)
   CoA [cytoplasm] → CoA [endoplasmic reticulum membrane]

665. NADPH transport, cytoplasm-ER membrane (r_3529)
   NADPH [cytoplasm] → NADPH [endoplasmic reticulum membrane]

666. O2 transport, cytoplasm-ER membrane (r_3531)
   oxygen [cytoplasm] → oxygen [endoplasmic reticulum membrane]

667. NADH transport, cytoplasm-ER membrane (r_3532)
   NADH [cytoplasm] → NADH [endoplasmic reticulum membrane]

668. NAD transport, cytoplasm-ER membrane (r_3533)
   NAD [cytoplasm] → NAD [endoplasmic reticulum membrane]

669. diphosphate transport, cytoplasm-ER membrane (r_3536)
   diphosphate [cytoplasm] → diphosphate [endoplasmic reticulum membrane]

670. phosphate transport, cytoplasm-ER membrane (r_3537)
   phosphate [cytoplasm] → phosphate [endoplasmic reticulum membrane]

671. CMP transport, cytoplasm-ER membrane (r_3540)
   CMP [cytoplasm] → CMP [endoplasmic reticulum membrane]

672. ATP transport, cytoplasm-ER membrane (r_3543)
   ATP [cytoplasm] → ATP [endoplasmic reticulum membrane]

673. AMP transport, cytoplasm-ER membrane (r_3544)
   AMP [cytoplasm] → AMP [endoplasmic reticulum membrane]

674. NADPH transport, cytoplasm-lipid particle (r_3583)
   NADPH [cytoplasm] → NADPH [lipid particle]

675. ATP transport, cytoplasm-lipid particle (r_3585)
   ATP [cytoplasm] → ATP [lipid particle]

676. AMP transport, cytoplasm-lipid particle (r_3586)
   AMP [cytoplasm] → AMP [lipid particle]

677. diphosphate transport, cytoplasm-lipid particle (r_3587)
   diphosphate [cytoplasm] → diphosphate [lipid particle]

678. H2O transport, cytoplasm-lipid particle (r_3596)
   H2O [cytoplasm] → H2O [lipid particle]

679. ATP transport, cytoplasm-cell envelope (r_3601)
   ATP [cytoplasm] → ATP [cell envelope]

680. ADP transport, cytoplasm-cell envelope (r_3602)
   ADP [cytoplasm] → ADP [cell envelope]

681. H+ transport, cytoplasm-cell envelope (r_3603)
   H+ [cytoplasm] → H+ [cell envelope]

682. H2O transport, cytoplasm-cell envelope (r_3604)
   H2O [cytoplasm] → H2O [cell envelope]
   Genes: AW171_hschr42688 [A0A0X8HSR2_9SACH]

683. phosphate transport, cytoplasm-cell envelope (r_3605)
   phosphate [cytoplasm] → phosphate [cell envelope]
   Genes: AW171_hschr31425 [A0A109UW06_9SACH] or PHO90 [YJL198W] or PHO84 [A0A0X8HRW1_9SACH]

684. H2O transport, cytoplasm-vacuolar membrane (r_3648)
   H2O [cytoplasm] → H2O [vacuolar membrane]

685. phosphate transport, cytoplasm-vacuolar membrane (r_3649)
   phosphate [cytoplasm] → phosphate [vacuolar membrane]
   Genes: PHO91 [YNR013C]

686. H+ transport, cytoplasm-vacuolar membrane (r_3650)
   H+ [cytoplasm] → H+ [vacuolar membrane]

687. ATP transport, cytoplasm-vacuolar membrane (r_3651)
   ATP [cytoplasm] → ATP [vacuolar membrane]

688. ADP transport, cytoplasm-vacuolar membrane (r_3652)
   ADP [cytoplasm] → ADP [vacuolar membrane]

689. carbon dioxide transport, cytoplasm-vacuolar membrane (r_3653)
   CO2 [cytoplasm] → CO2 [vacuolar membrane]

690. H2O transport, cytoplasm-Golgi membrane (r_3662)
   H2O [cytoplasm] → H2O [Golgi membrane]

691. phosphate transport, cytoplasm-Golgi membrane (r_3663)
   phosphate [cytoplasm] → phosphate [Golgi membrane]

692. H+ transport, cytoplasm-Golgi membrane (r_3664)
   H+ [cytoplasm] → H+ [Golgi membrane]

693. carbon dioxide transport, cytoplasm-Golgi membrane (r_3665)
   CO2 [cytoplasm] → CO2 [Golgi membrane]

694. ATP transport, cytoplasm-Golgi membrane (r_3666)
   ATP [cytoplasm] → ATP [Golgi membrane]

695. ADP transport, cytoplasm-Golgi membrane (r_3667)
   ADP [cytoplasm] → ADP [Golgi membrane]

696. H2O transport, cytoplasm-mitochondrial membrane (r_3668)
   H2O [cytoplasm] → H2O [mitochondrial membrane]

697. carbon dioxide transport, cytoplasm-mitochondrial membrane (r_3669)
   CO2 [cytoplasm] → CO2 [mitochondrial membrane]

698. coenzyme A transport, mitochondrial membrane-cytoplasm (r_3680)
   CoA [mitochondrial membrane] → CoA [cytoplasm]
   Genes: LEU5 [A0A0X8HVP0_9SACH]

699. phosphate transport, ER-ER membrane (r_3940)
   phosphate [endoplasmic reticulum] → phosphate [endoplasmic reticulum membrane]

700. H+ transport, mitochondrion-mitochondrial membrane (r_3957)
   H+ [mitochondrion] → H+ [mitochondrial membrane]

701. CMP transport, mitochondrion-mitochondrial membrane (r_3959)
   CMP [mitochondrion] → CMP [mitochondrial membrane]
   Genes: RIM2 [A0A0X8HSX4_9SACH]

702. phosphate transport, mitochondrion-mitochondrial membrane (r_3961)
   phosphate [mitochondrion] → phosphate [mitochondrial membrane]
   Genes: MIR1 [A0A0X8HT66_9SACH]

703. diphosphate transport, mitochondrion-mitochondrial membrane (r_3962)
   diphosphate [mitochondrion] → diphosphate [mitochondrial membrane]

704. non-growth associated maintenance reaction (r_4046)
   ATP + H2O → ADP + H+ + phosphate  (cytoplasm)

705. phytosphingosine [endoplasmic reticulum] SLIME rxn (r_4076)
   phytosphingosine [endoplasmic reticulum] → 0.317513 long-chain base backbone [endoplasmic reticulum] + 0.284483 C18:0 chain [cytoplasm]

706. long-chain base transport (r_4055)
   long-chain base backbone [endoplasmic reticulum] → long-chain base backbone [cytoplasm]

707. lipid chain pseudoreaction (r_4065)
   0.00808584 C16:0 chain + 0.0237302 C16:1 chain + 0.00226632 C18:0 chain + 0.00870664 C18:1 chain → lipid chain  (cytoplasm)

708. lipid pseudoreaction - merge (r_2108)
   lipid backbone + lipid chain → lipid  (cytoplasm)

709. phytosphingosine 1-phosphate [endoplasmic reticulum] SLIME rxn (r_4077)
   phytosphingosine 1-phosphate [endoplasmic reticulum] → 0.397493 long-chain base phosphate backbone [endoplasmic reticulum] + 0.284483 C18:0 chain [cytoplasm]

710. long-chain base phosphate transport (r_4056)
   long-chain base phosphate backbone [endoplasmic reticulum] → long-chain base phosphate backbone [cytoplasm]

711. sphinganine [endoplasmic reticulum] SLIME rxn (r_4078)
   sphinganine [endoplasmic reticulum] → 0.302521 long-chain base backbone [endoplasmic reticulum] + 0.284483 C18:0 chain [cytoplasm]

712. sphinganine 1-phosphate [endoplasmic reticulum] SLIME rxn (r_4079)
   sphinganine 1-phosphate [endoplasmic reticulum] → 0.380485 long-chain base phosphate backbone [endoplasmic reticulum] + 0.284483 C18:0 chain [cytoplasm]

713. phosphatidylglycerol (1-16:0, 2-16:1) [mitochondrial membrane] SLIME rxn (r_4098)
   phosphatidylglycerol (1-16:0, 2-16:1) [mitochondrial membrane] → 0.720965 phosphatidylglycerol backbone [mitochondrial membrane] + 0.256429 C16:0 chain [cytoplasm] + 0.254413 C16:1 chain [cytoplasm]

714. phosphatidylglycerol transport (r_4060)
   phosphatidylglycerol backbone [mitochondrial membrane] → phosphatidylglycerol backbone [cytoplasm]

715. phosphatidylglycerol (1-16:1, 2-16:1) [mitochondrial membrane] SLIME rxn (r_4099)
   phosphatidylglycerol (1-16:1, 2-16:1) [mitochondrial membrane] → 0.71895 phosphatidylglycerol backbone [mitochondrial membrane] + 0.508826 C16:1 chain [cytoplasm]

716. phosphatidylglycerol (1-18:0, 2-16:1) [mitochondrial membrane] SLIME rxn (r_4100)
   phosphatidylglycerol (1-18:0, 2-16:1) [mitochondrial membrane] → 0.749019 phosphatidylglycerol backbone [mitochondrial membrane] + 0.254413 C16:1 chain [cytoplasm] + 0.284483 C18:0 chain [cytoplasm]

717. phosphatidylglycerol (1-18:1, 2-16:1) [mitochondrial membrane] SLIME rxn (r_4101)
   phosphatidylglycerol (1-18:1, 2-16:1) [mitochondrial membrane] → 0.747003 phosphatidylglycerol backbone [mitochondrial membrane] + 0.254413 C16:1 chain [cytoplasm] + 0.282467 C18:1 chain [cytoplasm]

718. phosphatidylglycerol (1-16:0, 2-18:1) [mitochondrial membrane] SLIME rxn (r_4102)
   phosphatidylglycerol (1-16:0, 2-18:1) [mitochondrial membrane] → 0.749019 phosphatidylglycerol backbone [mitochondrial membrane] + 0.256429 C16:0 chain [cytoplasm] + 0.282467 C18:1 chain [cytoplasm]

719. phosphatidylglycerol (1-16:1, 2-18:1) [mitochondrial membrane] SLIME rxn (r_4103)
   phosphatidylglycerol (1-16:1, 2-18:1) [mitochondrial membrane] → 0.747003 phosphatidylglycerol backbone [mitochondrial membrane] + 0.254413 C16:1 chain [cytoplasm] + 0.282467 C18:1 chain [cytoplasm]

720. cardiolipin (1-16:0, 2-16:1, 3-16:0, 4-16:1) [mitochondrial membrane] SLIME rxn (r_4104)
   cardiolipin (1-16:0, 2-16:1, 3-16:0, 4-16:1) [mitochondrial membrane] → 1.35185 cardiolipin backbone [mitochondrial membrane] + 0.512858 C16:0 chain [cytoplasm] + 0.508826 C16:1 chain [cytoplasm]

721. cardiolipin transport (r_4061)
   cardiolipin backbone [mitochondrial membrane] → cardiolipin backbone [cytoplasm]

722. cardiolipin (1-16:0, 2-16:1, 3-16:1, 4-16:1) [mitochondrial membrane] SLIME rxn (r_4105)
   cardiolipin (1-16:0, 2-16:1, 3-16:1, 4-16:1) [mitochondrial membrane] → 1.34782 cardiolipin backbone [mitochondrial membrane] + 0.256429 C16:0 chain [cytoplasm] + 0.763239 C16:1 chain [cytoplasm]

723. cardiolipin (1-16:0, 2-16:1, 3-18:0, 4-16:1) [mitochondrial membrane] SLIME rxn (r_4106)
   cardiolipin (1-16:0, 2-16:1, 3-18:0, 4-16:1) [mitochondrial membrane] → 1.37991 cardiolipin backbone [mitochondrial membrane] + 0.256429 C16:0 chain [cytoplasm] + 0.508826 C16:1 chain [cytoplasm] + 0.284483 C18:0 chain [cytoplasm]

724. cardiolipin (1-16:0, 2-16:1, 3-18:1, 4-16:1) [mitochondrial membrane] SLIME rxn (r_4107)
   cardiolipin (1-16:0, 2-16:1, 3-18:1, 4-16:1) [mitochondrial membrane] → 1.37587 cardiolipin backbone [mitochondrial membrane] + 0.256429 C16:0 chain [cytoplasm] + 0.508826 C16:1 chain [cytoplasm] + 0.282467 C18:1 chain [cytoplasm]

725. cardiolipin (1-16:0, 2-16:1, 3-16:0, 4-18:1) [mitochondrial membrane] SLIME rxn (r_4108)
   cardiolipin (1-16:0, 2-16:1, 3-16:0, 4-18:1) [mitochondrial membrane] → 1.37991 cardiolipin backbone [mitochondrial membrane] + 0.512858 C16:0 chain [cytoplasm] + 0.254413 C16:1 chain [cytoplasm] + 0.282467 C18:1 chain [cytoplasm]

726. cardiolipin (1-16:0, 2-16:1, 3-16:1, 4-18:1) [mitochondrial membrane] SLIME rxn (r_4109)
   cardiolipin (1-16:0, 2-16:1, 3-16:1, 4-18:1) [mitochondrial membrane] → 1.37587 cardiolipin backbone [mitochondrial membrane] + 0.256429 C16:0 chain [cytoplasm] + 0.508826 C16:1 chain [cytoplasm] + 0.282467 C18:1 chain [cytoplasm]

727. cardiolipin (1-16:1, 2-16:1, 3-16:0, 4-16:1) [mitochondrial membrane] SLIME rxn (r_4110)
   cardiolipin (1-16:1, 2-16:1, 3-16:0, 4-16:1) [mitochondrial membrane] → 1.34984 cardiolipin backbone [mitochondrial membrane] + 0.256429 C16:0 chain [cytoplasm] + 0.763239 C16:1 chain [cytoplasm]

728. cardiolipin (1-16:1, 2-16:1, 3-16:1, 4-16:1) [mitochondrial membrane] SLIME rxn (r_4111)
   cardiolipin (1-16:1, 2-16:1, 3-16:1, 4-16:1) [mitochondrial membrane] → 1.3458 cardiolipin backbone [mitochondrial membrane] + 1.01765 C16:1 chain [cytoplasm]

729. cardiolipin (1-16:1, 2-16:1, 3-18:0, 4-16:1) [mitochondrial membrane] SLIME rxn (r_4112)
   cardiolipin (1-16:1, 2-16:1, 3-18:0, 4-16:1) [mitochondrial membrane] → 1.37789 cardiolipin backbone [mitochondrial membrane] + 0.763239 C16:1 chain [cytoplasm] + 0.284483 C18:0 chain [cytoplasm]

730. cardiolipin (1-16:1, 2-16:1, 3-18:1, 4-16:1) [mitochondrial membrane] SLIME rxn (r_4113)
   cardiolipin (1-16:1, 2-16:1, 3-18:1, 4-16:1) [mitochondrial membrane] → 1.37386 cardiolipin backbone [mitochondrial membrane] + 0.763239 C16:1 chain [cytoplasm] + 0.282467 C18:1 chain [cytoplasm]

731. cardiolipin (1-16:1, 2-16:1, 3-16:0, 4-18:1) [mitochondrial membrane] SLIME rxn (r_4114)
   cardiolipin (1-16:1, 2-16:1, 3-16:0, 4-18:1) [mitochondrial membrane] → 1.37789 cardiolipin backbone [mitochondrial membrane] + 0.256429 C16:0 chain [cytoplasm] + 0.508826 C16:1 chain [cytoplasm] + 0.282467 C18:1 chain [cytoplasm]

732. cardiolipin (1-16:1, 2-16:1, 3-16:1, 4-18:1) [mitochondrial membrane] SLIME rxn (r_4115)
   cardiolipin (1-16:1, 2-16:1, 3-16:1, 4-18:1) [mitochondrial membrane] → 1.37386 cardiolipin backbone [mitochondrial membrane] + 0.763239 C16:1 chain [cytoplasm] + 0.282467 C18:1 chain [cytoplasm]

733. cardiolipin (1-18:0, 2-16:1, 3-16:0, 4-16:1) [mitochondrial membrane] SLIME rxn (r_4116)
   cardiolipin (1-18:0, 2-16:1, 3-16:0, 4-16:1) [mitochondrial membrane] → 1.37991 cardiolipin backbone [mitochondrial membrane] + 0.256429 C16:0 chain [cytoplasm] + 0.508826 C16:1 chain [cytoplasm] + 0.284483 C18:0 chain [cytoplasm]

734. cardiolipin (1-18:0, 2-16:1, 3-16:1, 4-16:1) [mitochondrial membrane] SLIME rxn (r_4117)
   cardiolipin (1-18:0, 2-16:1, 3-16:1, 4-16:1) [mitochondrial membrane] → 1.37587 cardiolipin backbone [mitochondrial membrane] + 0.763239 C16:1 chain [cytoplasm] + 0.284483 C18:0 chain [cytoplasm]

735. cardiolipin (1-18:0, 2-16:1, 3-18:0, 4-16:1) [mitochondrial membrane] SLIME rxn (r_4118)
   cardiolipin (1-18:0, 2-16:1, 3-18:0, 4-16:1) [mitochondrial membrane] → 1.40796 cardiolipin backbone [mitochondrial membrane] + 0.508826 C16:1 chain [cytoplasm] + 0.568965 C18:0 chain [cytoplasm]

736. cardiolipin (1-18:0, 2-16:1, 3-18:1, 4-16:1) [mitochondrial membrane] SLIME rxn (r_4119)
   cardiolipin (1-18:0, 2-16:1, 3-18:1, 4-16:1) [mitochondrial membrane] → 1.40393 cardiolipin backbone [mitochondrial membrane] + 0.508826 C16:1 chain [cytoplasm] + 0.284483 C18:0 chain [cytoplasm] + 0.282467 C18:1 chain [cytoplasm]

737. cardiolipin (1-18:0, 2-16:1, 3-16:0, 4-18:1) [mitochondrial membrane] SLIME rxn (r_4120)
   cardiolipin (1-18:0, 2-16:1, 3-16:0, 4-18:1) [mitochondrial membrane] → 1.40796 cardiolipin backbone [mitochondrial membrane] + 0.256429 C16:0 chain [cytoplasm] + 0.254413 C16:1 chain [cytoplasm] + 0.284483 C18:0 chain [cytoplasm] + 0.282467 C18:1 chain [cytoplasm]

738. cardiolipin (1-18:0, 2-16:1, 3-16:1, 4-18:1) [mitochondrial membrane] SLIME rxn (r_4121)
   cardiolipin (1-18:0, 2-16:1, 3-16:1, 4-18:1) [mitochondrial membrane] → 1.40393 cardiolipin backbone [mitochondrial membrane] + 0.508826 C16:1 chain [cytoplasm] + 0.284483 C18:0 chain [cytoplasm] + 0.282467 C18:1 chain [cytoplasm]

739. cardiolipin (1-18:1, 2-16:1, 3-16:0, 4-16:1) [mitochondrial membrane] SLIME rxn (r_4122)
   cardiolipin (1-18:1, 2-16:1, 3-16:0, 4-16:1) [mitochondrial membrane] → 1.37789 cardiolipin backbone [mitochondrial membrane] + 0.256429 C16:0 chain [cytoplasm] + 0.508826 C16:1 chain [cytoplasm] + 0.282467 C18:1 chain [cytoplasm]

740. cardiolipin (1-18:1, 2-16:1, 3-16:1, 4-16:1) [mitochondrial membrane] SLIME rxn (r_4123)
   cardiolipin (1-18:1, 2-16:1, 3-16:1, 4-16:1) [mitochondrial membrane] → 1.37386 cardiolipin backbone [mitochondrial membrane] + 0.763239 C16:1 chain [cytoplasm] + 0.282467 C18:1 chain [cytoplasm]

741. cardiolipin (1-18:1, 2-16:1, 3-18:0, 4-16:1) [mitochondrial membrane] SLIME rxn (r_4124)
   cardiolipin (1-18:1, 2-16:1, 3-18:0, 4-16:1) [mitochondrial membrane] → 1.40594 cardiolipin backbone [mitochondrial membrane] + 0.508826 C16:1 chain [cytoplasm] + 0.284483 C18:0 chain [cytoplasm] + 0.282467 C18:1 chain [cytoplasm]

742. cardiolipin (1-18:1, 2-16:1, 3-18:1, 4-16:1) [mitochondrial membrane] SLIME rxn (r_4125)
   cardiolipin (1-18:1, 2-16:1, 3-18:1, 4-16:1) [mitochondrial membrane] → 1.40191 cardiolipin backbone [mitochondrial membrane] + 0.508826 C16:1 chain [cytoplasm] + 0.564934 C18:1 chain [cytoplasm]

743. cardiolipin (1-18:1, 2-16:1, 3-16:0, 4-18:1) [mitochondrial membrane] SLIME rxn (r_4126)
   cardiolipin (1-18:1, 2-16:1, 3-16:0, 4-18:1) [mitochondrial membrane] → 1.40594 cardiolipin backbone [mitochondrial membrane] + 0.256429 C16:0 chain [cytoplasm] + 0.254413 C16:1 chain [cytoplasm] + 0.564934 C18:1 chain [cytoplasm]

744. cardiolipin (1-18:1, 2-16:1, 3-16:1, 4-18:1) [mitochondrial membrane] SLIME rxn (r_4127)
   cardiolipin (1-18:1, 2-16:1, 3-16:1, 4-18:1) [mitochondrial membrane] → 1.40191 cardiolipin backbone [mitochondrial membrane] + 0.508826 C16:1 chain [cytoplasm] + 0.564934 C18:1 chain [cytoplasm]

745. cardiolipin (1-16:0, 2-18:1, 3-16:0, 4-16:1) [mitochondrial membrane] SLIME rxn (r_4128)
   cardiolipin (1-16:0, 2-18:1, 3-16:0, 4-16:1) [mitochondrial membrane] → 1.37991 cardiolipin backbone [mitochondrial membrane] + 0.512858 C16:0 chain [cytoplasm] + 0.254413 C16:1 chain [cytoplasm] + 0.282467 C18:1 chain [cytoplasm]

746. cardiolipin (1-16:0, 2-18:1, 3-16:1, 4-16:1) [mitochondrial membrane] SLIME rxn (r_4129)
   cardiolipin (1-16:0, 2-18:1, 3-16:1, 4-16:1) [mitochondrial membrane] → 1.37587 cardiolipin backbone [mitochondrial membrane] + 0.256429 C16:0 chain [cytoplasm] + 0.508826 C16:1 chain [cytoplasm] + 0.282467 C18:1 chain [cytoplasm]

747. cardiolipin (1-16:0, 2-18:1, 3-18:0, 4-16:1) [mitochondrial membrane] SLIME rxn (r_4130)
   cardiolipin (1-16:0, 2-18:1, 3-18:0, 4-16:1) [mitochondrial membrane] → 1.40796 cardiolipin backbone [mitochondrial membrane] + 0.256429 C16:0 chain [cytoplasm] + 0.254413 C16:1 chain [cytoplasm] + 0.284483 C18:0 chain [cytoplasm] + 0.282467 C18:1 chain [cytoplasm]

748. cardiolipin (1-16:0, 2-18:1, 3-18:1, 4-16:1) [mitochondrial membrane] SLIME rxn (r_4131)
   cardiolipin (1-16:0, 2-18:1, 3-18:1, 4-16:1) [mitochondrial membrane] → 1.40393 cardiolipin backbone [mitochondrial membrane] + 0.256429 C16:0 chain [cytoplasm] + 0.254413 C16:1 chain [cytoplasm] + 0.564934 C18:1 chain [cytoplasm]

749. cardiolipin (1-16:0, 2-18:1, 3-16:0, 4-18:1) [mitochondrial membrane] SLIME rxn (r_4132)
   cardiolipin (1-16:0, 2-18:1, 3-16:0, 4-18:1) [mitochondrial membrane] → 1.40796 cardiolipin backbone [mitochondrial membrane] + 0.512858 C16:0 chain [cytoplasm] + 0.564934 C18:1 chain [cytoplasm]

750. cardiolipin (1-16:0, 2-18:1, 3-16:1, 4-18:1) [mitochondrial membrane] SLIME rxn (r_4133)
   cardiolipin (1-16:0, 2-18:1, 3-16:1, 4-18:1) [mitochondrial membrane] → 1.40393 cardiolipin backbone [mitochondrial membrane] + 0.256429 C16:0 chain [cytoplasm] + 0.254413 C16:1 chain [cytoplasm] + 0.564934 C18:1 chain [cytoplasm]

751. cardiolipin (1-16:1, 2-18:1, 3-16:0, 4-16:1) [mitochondrial membrane] SLIME rxn (r_4134)
   cardiolipin (1-16:1, 2-18:1, 3-16:0, 4-16:1) [mitochondrial membrane] → 1.37789 cardiolipin backbone [mitochondrial membrane] + 0.256429 C16:0 chain [cytoplasm] + 0.508826 C16:1 chain [cytoplasm] + 0.282467 C18:1 chain [cytoplasm]

752. cardiolipin (1-16:1, 2-18:1, 3-16:1, 4-16:1) [mitochondrial membrane] SLIME rxn (r_4135)
   cardiolipin (1-16:1, 2-18:1, 3-16:1, 4-16:1) [mitochondrial membrane] → 1.37386 cardiolipin backbone [mitochondrial membrane] + 0.763239 C16:1 chain [cytoplasm] + 0.282467 C18:1 chain [cytoplasm]

753. cardiolipin (1-16:1, 2-18:1, 3-18:0, 4-16:1) [mitochondrial membrane] SLIME rxn (r_4136)
   cardiolipin (1-16:1, 2-18:1, 3-18:0, 4-16:1) [mitochondrial membrane] → 1.40594 cardiolipin backbone [mitochondrial membrane] + 0.508826 C16:1 chain [cytoplasm] + 0.284483 C18:0 chain [cytoplasm] + 0.282467 C18:1 chain [cytoplasm]

754. cardiolipin (1-16:1, 2-18:1, 3-18:1, 4-16:1) [mitochondrial membrane] SLIME rxn (r_4137)
   cardiolipin (1-16:1, 2-18:1, 3-18:1, 4-16:1) [mitochondrial membrane] → 1.40191 cardiolipin backbone [mitochondrial membrane] + 0.508826 C16:1 chain [cytoplasm] + 0.564934 C18:1 chain [cytoplasm]

755. cardiolipin (1-16:1, 2-18:1, 3-16:0, 4-18:1) [mitochondrial membrane] SLIME rxn (r_4138)
   cardiolipin (1-16:1, 2-18:1, 3-16:0, 4-18:1) [mitochondrial membrane] → 1.40594 cardiolipin backbone [mitochondrial membrane] + 0.256429 C16:0 chain [cytoplasm] + 0.254413 C16:1 chain [cytoplasm] + 0.564934 C18:1 chain [cytoplasm]

756. cardiolipin (1-16:1, 2-18:1, 3-16:1, 4-18:1) [mitochondrial membrane] SLIME rxn (r_4139)
   cardiolipin (1-16:1, 2-18:1, 3-16:1, 4-18:1) [mitochondrial membrane] → 1.40191 cardiolipin backbone [mitochondrial membrane] + 0.508826 C16:1 chain [cytoplasm] + 0.564934 C18:1 chain [cytoplasm]

757. cardiolipin (1-18:1, 2-18:1, 3-16:0, 4-16:1) [mitochondrial membrane] SLIME rxn (r_4140)
   cardiolipin (1-18:1, 2-18:1, 3-16:0, 4-16:1) [mitochondrial membrane] → 1.40594 cardiolipin backbone [mitochondrial membrane] + 0.256429 C16:0 chain [cytoplasm] + 0.254413 C16:1 chain [cytoplasm] + 0.564934 C18:1 chain [cytoplasm]

758. cardiolipin (1-18:1, 2-18:1, 3-16:1, 4-16:1) [mitochondrial membrane] SLIME rxn (r_4141)
   cardiolipin (1-18:1, 2-18:1, 3-16:1, 4-16:1) [mitochondrial membrane] → 1.40191 cardiolipin backbone [mitochondrial membrane] + 0.508826 C16:1 chain [cytoplasm] + 0.564934 C18:1 chain [cytoplasm]

759. cardiolipin (1-18:1, 2-18:1, 3-18:0, 4-16:1) [mitochondrial membrane] SLIME rxn (r_4142)
   cardiolipin (1-18:1, 2-18:1, 3-18:0, 4-16:1) [mitochondrial membrane] → 1.434 cardiolipin backbone [mitochondrial membrane] + 0.254413 C16:1 chain [cytoplasm] + 0.284483 C18:0 chain [cytoplasm] + 0.564934 C18:1 chain [cytoplasm]

760. cardiolipin (1-18:1, 2-18:1, 3-18:1, 4-16:1) [mitochondrial membrane] SLIME rxn (r_4143)
   cardiolipin (1-18:1, 2-18:1, 3-18:1, 4-16:1) [mitochondrial membrane] → 1.42997 cardiolipin backbone [mitochondrial membrane] + 0.254413 C16:1 chain [cytoplasm] + 0.8474 C18:1 chain [cytoplasm]

761. cardiolipin (1-18:1, 2-18:1, 3-16:0, 4-18:1) [mitochondrial membrane] SLIME rxn (r_4144)
   cardiolipin (1-18:1, 2-18:1, 3-16:0, 4-18:1) [mitochondrial membrane] → 1.434 cardiolipin backbone [mitochondrial membrane] + 0.256429 C16:0 chain [cytoplasm] + 0.8474 C18:1 chain [cytoplasm]

762. cardiolipin (1-18:1, 2-18:1, 3-16:1, 4-18:1) [mitochondrial membrane] SLIME rxn (r_4145)
   cardiolipin (1-18:1, 2-18:1, 3-16:1, 4-18:1) [mitochondrial membrane] → 1.42997 cardiolipin backbone [mitochondrial membrane] + 0.254413 C16:1 chain [cytoplasm] + 0.8474 C18:1 chain [cytoplasm]

763. cardiolipin (1-16:0, 2-16:1, 3-18:1, 4-18:1) [mitochondrial membrane] SLIME rxn (r_4146)
   cardiolipin (1-16:0, 2-16:1, 3-18:1, 4-18:1) [mitochondrial membrane] → 1.40393 cardiolipin backbone [mitochondrial membrane] + 0.256429 C16:0 chain [cytoplasm] + 0.254413 C16:1 chain [cytoplasm] + 0.564934 C18:1 chain [cytoplasm]

764. cardiolipin (1-16:1, 2-16:1, 3-18:1, 4-18:1) [mitochondrial membrane] SLIME rxn (r_4147)
   cardiolipin (1-16:1, 2-16:1, 3-18:1, 4-18:1) [mitochondrial membrane] → 1.40191 cardiolipin backbone [mitochondrial membrane] + 0.508826 C16:1 chain [cytoplasm] + 0.564934 C18:1 chain [cytoplasm]

765. cardiolipin (1-18:0, 2-16:1, 3-18:1, 4-18:1) [mitochondrial membrane] SLIME rxn (r_4148)
   cardiolipin (1-18:0, 2-16:1, 3-18:1, 4-18:1) [mitochondrial membrane] → 1.43198 cardiolipin backbone [mitochondrial membrane] + 0.254413 C16:1 chain [cytoplasm] + 0.284483 C18:0 chain [cytoplasm] + 0.564934 C18:1 chain [cytoplasm]

766. cardiolipin (1-18:1, 2-16:1, 3-18:1, 4-18:1) [mitochondrial membrane] SLIME rxn (r_4149)
   cardiolipin (1-18:1, 2-16:1, 3-18:1, 4-18:1) [mitochondrial membrane] → 1.42997 cardiolipin backbone [mitochondrial membrane] + 0.254413 C16:1 chain [cytoplasm] + 0.8474 C18:1 chain [cytoplasm]

767. cardiolipin (1-16:0, 2-18:1, 3-18:1, 4-18:1) [mitochondrial membrane] SLIME rxn (r_4150)
   cardiolipin (1-16:0, 2-18:1, 3-18:1, 4-18:1) [mitochondrial membrane] → 1.43198 cardiolipin backbone [mitochondrial membrane] + 0.256429 C16:0 chain [cytoplasm] + 0.8474 C18:1 chain [cytoplasm]

768. cardiolipin (1-16:1, 2-18:1, 3-18:1, 4-18:1) [mitochondrial membrane] SLIME rxn (r_4151)
   cardiolipin (1-16:1, 2-18:1, 3-18:1, 4-18:1) [mitochondrial membrane] → 1.42997 cardiolipin backbone [mitochondrial membrane] + 0.254413 C16:1 chain [cytoplasm] + 0.8474 C18:1 chain [cytoplasm]

769. ATP:alpha-D-galactose 1-phosphotransferase (r_4222)
   ATP + alpha-D-Galactose → ADP + alpha-D-galactose 1-phosphate + H+  (cytoplasm)
   Genes: GAL3 [YDR009W]

770. Sodium transport ATPase 5 (EC 3.6.3.7) (r_4224)
   ATP [cytoplasm] + H2O [cytoplasm] + sodium [cytoplasm] → ADP [cytoplasm] + H+ [cytoplasm] + phosphate [cytoplasm] + sodium [extracellular]
   Genes: ENA5 [YDR038C] or ENA2 [YDR039C] or AW171_hschr53033 [A0A0X8HTB9_9SACH]

771. 2-O-(6-phospho-alpha-D-mannosyl)-D-glycerate 6-phosphomannohydrolase (r_4245), EC 3.2.1.24
   H2O + 2-O-(6-phospho-alpha-D-mannosyl)-D-glycerate → D-mannose 6-phosphate + D-Glycerate  (vacuole)
   Genes: AW171_hschr42396 [A0A109UYW8_9SACH]

772. D-mannose 6-phosphate transport (reversible) (r_4620_REV)
   D-mannose 6-phosphate [vacuole] → D-mannose 6-phosphate [cytoplasm]

773. D-mannose 6-phosphate transport (r_4620)
   D-mannose 6-phosphate [cytoplasm] → D-mannose 6-phosphate [vacuole]

774. Mannose 6-phosphate transport via diffusion (extracellular to periplasm) (reversible) (r_4456_REV)
   D-mannose 6-phosphate [cytoplasm] → D-mannose 6-phosphate [extracellular]

775. Mannose 6-phosphate transport via diffusion (extracellular to periplasm) (r_4456)
   D-mannose 6-phosphate [extracellular] → D-mannose 6-phosphate [cytoplasm]

776. Alpha-mannosidase (EC 3.2.1.24) (Alpha-D-mannoside mannohydrolase) (r_4246)
   H2O + alpha-D-mannoside → alpha-D-mannopyranose + non glycosylated sugar acceptor  (vacuole)
   Genes: AW171_hschr42396 [A0A109UYW8_9SACH]

777. Putative lipoate-protein ligase A (EC 6.3.1.20) (Altered inheritance rate of mitochondria protein 22) (r_4256)
   ATP + H+ + (R)-Lipoate → diphosphate + Lipoyl-AMP  (cytoplasm)
   Genes: AIM22 [A0A109UXK4_9SACH]

778. [lipoyl-carrier protein]-L-lysine:lipoate ligase (AMP-forming) (r_4258), EC 6.3.1.20
   ATP + (R)-Lipoate + Apoprotein → AMP + diphosphate + Protein N6-(lipoyl)lysine  (cytoplasm)
   Genes: AIM22 [A0A109UXK4_9SACH]

779. ATP:D-fructose-6-phosphate 2-phosphotransferase (r_4282), EC 2.7.1.105, 3.1.3.46
   ATP + beta-D-Fructose 6-phosphate → ADP + beta-D-fructose 2,6-bisphosphate + H+  (cytoplasm)
   Genes: AW171_hschr63812 [A0A0X8HUQ6_9SACH]

780. Putative esterase YMR210W (EC 3.1.1.-) (r_4309)
   H2O + 1-oleoyl-sn-glycerol → glycerol + H+ + oleate  (cytoplasm)
   Genes: MGL2 [A0A120K2C7_9SACH]

781. glycerol transport via channel (r_1172)
   glycerol [cytoplasm] → glycerol [extracellular]
   Genes: AQY3 [YFL054C] or FPS1 [A0A109UZY1_9SACH]

782. glycerol transport (r_1171)
   glycerol [extracellular] + H+ [extracellular] → glycerol [cytoplasm] + H+ [cytoplasm]
   Genes: A0A109UZC5_9SACH or GUP1 [YGL084C] or GUP2 [A0A0X8HT35_9SACH]

783. glycerol transport, lipid particle-cytoplasm (reversible) (r_3597_REV)
   glycerol [cytoplasm] → glycerol [lipid particle]

784. glycerol transport, lipid particle-cytoplasm (r_3597)
   glycerol [lipid particle] → glycerol [cytoplasm]

785. oleate [cytoplasm] SLIME rxn (r_3978)
   oleate → 0.281459 fatty acid backbone + 0.282467 C18:1 chain  (cytoplasm)

786. lipid backbone pseudoreaction (r_4063)
   0.0069103 1-phosphatidyl-1D-myo-inositol backbone + 0.0265829 ergosterol + 0.0068058 ergosterol ester backbone + 0.0014801 fatty acid backbone + 0.0059508 phosphatidyl-L-serine backbone + 0.025783 phosphatidylcholine backbone + 0.0069293 phosphatidylethanolamine backbone + 0.0068571 triglyceride backbone → lipid backbone  (cytoplasm)

787. octadecenoate (n-C18:1) transport, cytoplasm-peroxisome (r_2231)
   oleate [cytoplasm] → oleate [peroxisome]
   Genes: PXA2 [A0A0X8HR74_9SACH] and PXA1 [A0A109UX13_9SACH]

788. octadecenoate (n-C18:1) transport, cytoplasm-peroxisome (reversible) (r_2231_REV)
   oleate [peroxisome] → oleate [cytoplasm]
   Genes: PXA2 [A0A0X8HR74_9SACH] and PXA1 [A0A109UX13_9SACH]

789. oleate transport, cytoplasm-ER membrane (r_3513)
   oleate [cytoplasm] → oleate [endoplasmic reticulum membrane]

790. oleate transport, cytoplasm-ER membrane (reversible) (r_3513_REV)
   oleate [endoplasmic reticulum membrane] → oleate [cytoplasm]

791. octadecenoate (n-C18:1) transport, cytoplasm-lipid particle (r_3574)
   oleate [cytoplasm] → oleate [lipid particle]

792. octadecenoate (n-C18:1) transport, cytoplasm-lipid particle (reversible) (r_3574_REV)
   oleate [lipid particle] → oleate [cytoplasm]

793. oleate transport (r_4613)
   oleate [cytoplasm] → oleate [mitochondrion]

794. oleate transport (reversible) (r_4613_REV)
   oleate [mitochondrion] → oleate [cytoplasm]

795. octadecenoate (n-C18:1) transport (reversible) (r_2192_REV)
   oleate [cytoplasm] → oleate [extracellular]

796. octadecenoate (n-C18:1) transport (r_2192)
   oleate [extracellular] → oleate [cytoplasm]

797. oleate transport, cell envelope-cytoplasm (reversible) (r_3611_REV)
   oleate [cytoplasm] → oleate [cell envelope]

798. oleate transport, cell envelope-cytoplasm (r_3611)
   oleate [cell envelope] → oleate [cytoplasm]

799. Iron sulfur cluster assembly protein 2, mitochondrial (Iron sulfur cluster scaffold protein 2) (r_4325)
   S-sulfanyl-[L-cysteine desulfurase] + [disordered-form [Fe-S] cluster scaffold protein] → S-sulfanyl-[cysteine desulfurase]-[disordered-form scaffold protein] complex  (mitochondrion)
   Genes: ISU2 [YOR226C] or AW171_hschr31632 [A0A109UYB8_9SACH]

800. Maltodextrin glucosidase (maltotriose) (r_4400), EC 3.2.1.20
   H2O + alpha-maltotriose → D-glucose + maltose  (extracellular)

801. alpha-glucosidase (reversible) (r_4420_REV), EC 3.2.1.20
   D-fructose + D-glucose → H2O + turanose  (extracellular)

802. alpha-glucosidase (r_4420), EC 3.2.1.20
   H2O + turanose → D-fructose + D-glucose  (extracellular)

803. maltose transport (r_1227)
   H+ [extracellular] + maltose [extracellular] → H+ [cytoplasm] + maltose [cytoplasm]
   Genes: MAL31 [YBR298C] or MAL11 [YGR289C] or MPH3 [YJR160C]

804. Pyrophosphate transport in via proton symport (r_4460)
   2 H+ [extracellular] + diphosphate [extracellular] → diphosphate [cytoplasm] + 2 H+ [cytoplasm]

805. AMP transport in/out via proton symport (r_4463)
   H+ [extracellular] + AMP [extracellular] → AMP [cytoplasm] + H+ [cytoplasm]

806. CMP transport in/out via proton symport (r_4466)
   H+ [extracellular] + CMP [extracellular] → CMP [cytoplasm] + H+ [cytoplasm]

807. R06790 (r_4568)
   H+ + phenylacetic acid → 4-hydroxyphenyl acetate  (cytoplasm)

808. Dihydroxy-acid dehydratase, mitochondrial (r_4577)
   3-methyl-2-oxobutanoate → 3-hydroxy-3-methyl-2-oxobutanoate  (cytoplasm)

809. Ketol-acid reductoisomerase, mitochondrial (r_4578)
   NADPH + 2-acetyllactic acid → H+ + NADP(+) + 3-hydroxy-3-methyl-2-oxobutanoate  (cytoplasm)

810. a-galactosidase (stachyose) (r_4585), EC 3.2.1.22
   H2O + stachyose → D-galactose + raffinose  (cytoplasm)

811. Probable metabolite transport protein YBR241C (r_4169)
   D-galactose [cytoplasm] → D-galactose [vacuole]
   Genes: AW171_hschr53251 [A0A0X8HTN3_9SACH]

812. Probable metabolite transport protein YBR241C (reversible) (r_4169_REV)
   D-galactose [vacuole] → D-galactose [cytoplasm]
   Genes: AW171_hschr53251 [A0A0X8HTN3_9SACH]

813. phosphate transport (r_4607)
   phosphate [cytoplasm] → phosphate [Golgi]

814. UDP transport (r_4609)
   UDP [cytoplasm] → UDP [Golgi]

815. UDP transport (r_4610)
   UDP [cytoplasm] → UDP [nucleus]

816. ATP transport (r_4619), EC 2.7.4.6
   ATP [cytoplasm] + ADP [vacuole] → ADP [cytoplasm] + ATP [vacuole]

817. ATP transport (r_4624), EC 2.7.4.6
   ATP [cytoplasm] + ADP [endoplasmic reticulum membrane] → ADP [cytoplasm] + ATP [endoplasmic reticulum membrane]

818. 4-Carboxymethylenebut-2-en-4-olide lactonohydrolase (r_4920), EC 3.1.1.45
   H2O + 4-carboxylatomethylenebut-2-en-4-olide → H+ + maleylacetate  (cytoplasm)

819. 4-carboxymethylenebut-2-en-4-olide lactonohydrolase (r_4921), EC 3.1.1.45
   H2O + trans-4-carboxymethylenebut-2-en-4-olide → H+ + maleylacetate  (cytoplasm)

820. MNXR100447 (r_4950)
   ATP [cytoplasm] + glutathione [extracellular] + H2O [cytoplasm] → ADP [cytoplasm] + glutathione [cytoplasm] + H+ [cytoplasm] + phosphate [cytoplasm]
   Genes: STE6 [A0A0X8HU71_9SACH]

821. acetone,DPH:oxygen oxidoreductase (methyl acetate-forming) (r_5017), EC 1.14.13.226
   H+ + NADPH + oxygen + acetone → H2O + NADP(+) + methyl acetate  (cytoplasm)

822. MNXR103101 (r_5114), EC 1.3.8.7
   FADH2 + acryloyl-CoA → FAD + H+ + propionyl-CoA  (cytoplasm)
   Genes: AW171_hschr2930 [A0A109UX68_9SACH]

823. 2-Carboxy-2,5-dihydro-5-oxofuran-2-acetate lyase (decyclizing) (r_5142), EC 5.5.1.2
   2-(carboxymethyl)-5-oxo-2,5-dihydro-2-furoate → H+ + 3-carboxy-cis,cis-muconate  (cytoplasm)

824. phosphoribosylanthranilate isomerase (r_0913), EC 5.3.1.24
   N-(5-phospho-beta-D-ribosyl)anthranilate → 1-(2-carboxyphenylamino)-1-deoxy-D-ribulose 5-phosphate  (cytoplasm)

825. C-3 sterol keto reductase (4-methylzymosterol) (r_0236), EC 1.1.1.270
   3-dehydro-4-methylzymosterol + H+ + NADPH → 4alpha-methylzymosterol + NADP(+)  (cytoplasm)

826. C-3 sterol keto reductase (zymosterol) (r_0237), EC 1.1.1.270
   H+ + NADPH + zymosterol intermediate 2 → NADP(+) + zymosterol  (cytoplasm)

827. zymosterol transport, cytoplasm-ER membrane (r_3553)
   zymosterol [cytoplasm] → zymosterol [endoplasmic reticulum membrane]

828. zymosterol transport, ER membrane-lipid particle (r_3720)
   zymosterol [endoplasmic reticulum membrane] → zymosterol [lipid particle]

829. zymosterol transport, ER membrane-lipid particle (reversible) (r_3720_REV)
   zymosterol [lipid particle] → zymosterol [endoplasmic reticulum membrane]

830. zymosterol transport, cytoplasm-ER membrane (reversible) (r_3553_REV)
   zymosterol [endoplasmic reticulum membrane] → zymosterol [cytoplasm]

831. zymosterol transport (reversible) (r_2107_REV)
   zymosterol [cytoplasm] → zymosterol [cell envelope]
   Genes: PDR11 [YIL013C] or AUS1 [YOR011W]

832. zymosterol transport (r_2107)
   zymosterol [cell envelope] → zymosterol [cytoplasm]
   Genes: PDR11 [YIL013C] or AUS1 [YOR011W]

833. zymosterol transport (reversible) (r_1278_REV)
   zymosterol [cell envelope] → zymosterol [extracellular]
   Genes: PDR11 [YIL013C] or AUS1 [YOR011W]

834. zymosterol transport (r_1278)
   zymosterol [extracellular] → zymosterol [cell envelope]
   Genes: PDR11 [YIL013C] or AUS1 [YOR011W]

835. ATP synthase (r_0226), EC 3.6.3.14
   ADP [mitochondrion] + 3 H+ [cytoplasm] + phosphate [mitochondrion] → ATP [mitochondrion] + 2 H+ [mitochondrion] + H2O [mitochondrion]

836. ADP/ATP transporter (reversible) (r_1110_REV)
   ADP [mitochondrion] + ATP [cytoplasm] → ADP [cytoplasm] + ATP [mitochondrion]
   Genes: PET9 [A0A120K0V3_9SACH] or AAC3 [YBR085W]

837. ammonia transport (reversible) (r_1115_REV)
   ammonium [cytoplasm] → ammonium [extracellular]
   Genes: AW171_hschr42591 [A0A120K279_9SACH] or MEP3 [YPR138C]

838. phosphate transport (reversible) (r_1244_REV)
   H+ [cytoplasm] + phosphate [cytoplasm] → H+ [extracellular] + phosphate [extracellular]
   Genes: AW171_hschr31425 [A0A109UW06_9SACH] or PHO90 [YJL198W] or PHO84 [A0A0X8HRW1_9SACH] or PHO91 [YNR013C]

839. sodium proton antiporter (reversible) (r_1258_REV)
   H+ [cytoplasm] + sodium [extracellular] → H+ [extracellular] + sodium [cytoplasm]
   Genes: NHX1 [A0A109UZV0_9SACH] or NHA1 [A0A120K146_9SACH]

840. water diffusion (reversible) (r_1277_REV)
   H2O [cytoplasm] → H2O [extracellular]
   Genes: AW171_hschr42688 [A0A0X8HSR2_9SACH]

841. ADP transport (reversible) (r_1644_REV)
   ADP [nucleus] → ADP [cytoplasm]

842. ADP transport (reversible) (r_1645_REV)
   ADP [endoplasmic reticulum] → ADP [cytoplasm]

843. AMP transport (reversible) (r_1656_REV)
   AMP [cytoplasm] → AMP [nucleus]